One subsystem of EMBL GEMs Shewanella pealeana ATCC 700345, a genome-scale metabolic model of Shewanella pealeana ATCC 700345: 9 reactions and 9 genes.
The model file names no subsystems; reactions are grouped by the subsystem or pathway that their identifiers have in BiGG, VMH, KEGG or MetaCyc, so a group may be only a fragment of its pathway.

- L-Alanine <=> D-Alanine in the cytosol. Alanine racemase (EC 5.1.1.1), encoded by WP_012156778.1.
- D-Alanine + FAD + H2O => FADH2 + Ammonium + Pyruvate in the cytosol. D-Amino acid dehydrogenase (EC 1.4.99.1), encoded by WP_012154074.1.
- 2-Oxoglutarate + L-Alanine <=> L-Glutamate + Pyruvate in the cytosol. L-alanine transaminase (EC 2.6.1.2), encoded by WP_012155284.1.
- 2-Oxoglutarate + L-Aspartate <=> L-Glutamate + Oxaloacetate in the cytosol. Aspartate transaminase (EC 2.6.1.1), encoded by WP_012155464.1.
- L-Alanine + Oxaloacetate <=> L-Aspartate + Pyruvate in the cytosol. E L-alanine-alpha-keto acid aminotransferase (EC 2.6.1.12), encoded by WP_012153619.1.
- L-Aspartate + ATP + L-Glutamine + H2O => AMP + L-Asparagine + L-Glutamate + H+ + Diphosphate in the cytosol. Asparagine synthase (glutamine-hydrolysing) (EC 6.3.5.4), encoded by WP_012155809.1.
- L-Asparagine + H2O => L-Aspartate + Ammonium in the cytosol. L-asparaginase (EC 3.5.1.38), encoded by WP_012155490.1 or WP_012155667.1.
- L-Aspartate + H2O + O2 => Hydrogen peroxide + Ammonium + Oxaloacetate in the cytosol. L-aspartate oxidase (EC 1.4.3.2), encoded by WP_012154288.1.
- L-Asparagine + H2O => L-Aspartate + Ammonium in the periplasm. L-asparaginase (EC 3.5.1.38), encoded by WP_012155490.1.

Subsystem: Alanine and Aspartate Metabolism